EMBL GEMs Mycobacterium palustre DSM 44572: Threonine and Lysine Metabolism
Organism: Mycobacterium palustre DSM 44572
13 reactions and 17 genes.
The model file names no subsystems; reactions are grouped by the subsystem or pathway that their identifiers have in BiGG, VMH, KEGG or MetaCyc, so a group may be only a fragment of its pathway.

reaction | equation | compartment | EC | gene rule | PMID
Aspartate kinase | L-Aspartate + ATP <=> 4-Phospho-L-aspartate + ADP | cytosol | 2.7.2.4 | WP_085076718.1 | -
Aspartate-semialdehyde dehydrogenase | L-Aspartate 4-semialdehyde + NADP+ + Phosphate <=> 4-Phospho-L-aspartate + H+ + NADPH | cytosol | 1.2.1.11 | WP_085076717.1 | -
Homoserine dehydrogenase (NADPH) | L-Homoserine + NADP+ <=> L-Aspartate 4-semialdehyde + H+ + NADPH | cytosol | 1.1.1.3 | WP_085081238.1 | -
Dihydrodipicolinate synthase | L-Aspartate 4-semialdehyde + Pyruvate => 2,3-Dihydrodipicolinate + H+ + 2 H2O | cytosol | - | WP_085076864.1 or WP_085081344.1 | -
Dihydrodipicolinate reductase (NADPH) | 2,3-Dihydrodipicolinate + H+ + NADPH => NADP+ + 2,3,4,5-Tetrahydrodipicolinate | cytosol | 1.3.1.26 | WP_085081358.1 or WP_085081396.1 | -
Tetrahydrodipicolinate succinylase | H2O + Succinyl-CoA + 2,3,4,5-Tetrahydrodipicolinate => CoA + N-Succinyl-2-L-amino-6-oxoheptanedioate | cytosol | 2.3.1.117 | WP_085076198.1 | -
Succinyldiaminopimelate transaminase | 2-Oxoglutarate + N-Succinyl-LL-2,6-diaminoheptanedioate <=> L-Glutamate + N-Succinyl-2-L-amino-6-oxoheptanedioate | cytosol | 2.6.1.17 | WP_085076206.1 or WP_085076480.1 | -
Homoserine kinase | ATP + L-Homoserine => ADP + H+ + O-Phospho-L-homoserine | cytosol | 2.7.1.39 | WP_085081237.1 | -
Threonine synthase | H2O + O-Phospho-L-homoserine => Phosphate + L-Threonine | cytosol | 4.2.3.1 | WP_085081258.1 | -
Succinyl-diaminopimelate desuccinylase | H2O + N-Succinyl-LL-2,6-diaminoheptanedioate => LL-2,6-Diaminoheptanedioate + Succinate | cytosol | 3.5.1.18 | WP_085076199.1 or WP_085076555.1 | -
Diaminopimelate epimerase | LL-2,6-Diaminoheptanedioate <=> Meso-2,6-Diaminoheptanedioate | cytosol | 5.1.1.7 | WP_085080931.1 | -
Diaminopimelate decarboxylase | Meso-2,6-Diaminoheptanedioate + H+ => CO2 + L-Lysine | cytosol | 4.1.1.20 | WP_085081239.1 | -
Lysine decarboxylase | H+ + L-Lysine => 1,5-Diaminopentane + CO2 | cytosol | 4.1.1.18 | WP_085079997.1 | -